Organism: Pseudoprevotella muciniphila E39, genome GCF_003265305.2 (Bacteroidota); 7 of 12 orthologous groups of one pathway present.

- MenF, Isochorismate synthase (COG1169; EC 5.4.4.2): C7Y71_RS01875 (WP_193215940.1, 348 aa)
- MenD, 2-succinyl-5-enolpyruvyl-6-hydroxy-3-cyclohexene-1-carboxylate synthase (COG1165; EC 2.2.1.9): C7Y71_RS01880 (WP_111897755.1, 538 aa)
- MenE/FadK, O-succinylbenzoic acid-CoA ligase (COG0318; EC 6.2.1.26): C7Y71_RS01895 (WP_111897752.1, 333 aa)
- MenB, 1,4-dihydroxy-2-naphthoyl-CoA synthase (COG0447; EC 4.1.3.36): C7Y71_RS01885 (WP_111897754.1, 271 aa)
- FadM, 1,4-dihydroxy-2-naphthoyl-CoA hydrolase (COG0824; EC 3.1.2.28): C7Y71_RS04435 (WP_111898506.1, 146 aa), C7Y71_RS06635 (WP_111898381.1, 133 aa)
- MenA, 1,4-dihydroxy-2-naphthoate polyprenyltransferase (COG1575; EC 2.5.1.74): C7Y71_RS05785 (WP_111899389.1, 304 aa)
- MtnN, Futalosine hydrolase (COG0775; EC 3.2.2.26): C7Y71_RS03280 (WP_111898583.1, 196 aa)
Not found in this genome: MenH (COG0596), MenC (COG1441), MqnA (COG1427), Add (COG1816), MqnD (COG2107)

Pathway or system: Menaquinone biosynthesis.
